Lysine biosynthesis in Chromohalobacter salexigens DSM 3043

Genome GCF_000055785.1 (Gammaproteobacteria); 10 of 12 orthologous groups present.

- MetL1, Aspartate kinase (COG0527; EC 2.7.2.4): CSAL_RS03225 (WP_011505934.1, 414 aa)
  L-aspartate + ATP = 4-phospho-L-aspartate + ADP
- Asd, Aspartate-semialdehyde dehydrogenase (COG0136; EC 1.2.1.11): CSAL_RS12430 (WP_011507743.1, 371 aa)
  L-aspartate 4-semialdehyde + phosphate + NADP(+) = 4-phospho-L-aspartate + NADPH + H(+)
- DapA, 4-hydroxy-tetrahydrodipicolinate synthase (COG0329; EC 4.3.3.7): CSAL_RS12610 (WP_043559541.1, 305 aa), CSAL_RS13695 (WP_011507999.1, 315 aa), CSAL_RS14250 (WP_011508108.1, 294 aa)
  L-aspartate 4-semialdehyde + pyruvate = (2S,4S)-4-hydroxy-2,3,4,5-tetrahydrodipicolinate + H2O + H(+)
- DapB, 4-hydroxy-tetrahydrodipicolinate reductase (COG0289; EC 1.17.1.8): CSAL_RS15640 (WP_011508377.1, 269 aa)
  (1) (S)-2,3,4,5-tetrahydrodipicolinate + NAD(+) + H2O = (2S,4S)-4-hydroxy-2,3,4,5-tetrahydrodipicolinate + NADH + H(+). (2) (S)-2,3,4,5-tetrahydrodipicolinate + NADP(+) + H2O = (2S,4S)-4-hydroxy-2,3,4,5-tetrahydrodipicolinate + NADPH + H(+)
- DapD, Tetrahydrodipicolinate N-succinyltransferase (COG2171; EC 2.3.1.117): CSAL_RS02890 (WP_011505866.1, 341 aa)
  (S)-2,3,4,5-tetrahydrodipicolinate + succinyl-CoA + H2O = (S)-2-succinylamino-6-oxoheptanedioate + CoA
- AbgB, N-acetyldiaminopimelate deacetylase (COG1473; EC 3.5.1.47): CSAL_RS08660 (WP_011507006.1, 389 aa), CSAL_RS09110 (WP_011507095.1, 383 aa)
  N-acetyl-(2S,6S)-2,6-diaminopimelate + H2O = (2S,6S)-2,6-diaminopimelate + acetate
- DapF, Diaminopimelate epimerase (COG0253; EC 5.1.1.7): CSAL_RS15780 (WP_011508403.1, 277 aa)
  (2S,6S)-2,6-diaminopimelate = meso-2,6-diaminopimelate
- LysA, Diaminopimelate decarboxylase (COG0019; EC 4.1.1.20): CSAL_RS15775 (WP_011508402.1, 418 aa)
  meso-2,6-diaminopimelate + H(+) = L-lysine + CO2
- ARO8, 2-aminoadipate aminotransferase (COG1167; EC 2.6.1.39): CSAL_RS00795 (WP_011505467.1, 486 aa), CSAL_RS05555 (WP_222832152.1, 473 aa), CSAL_RS05610 (WP_011506403.1, 464 aa), CSAL_RS05865 (WP_011506454.1, 492 aa), CSAL_RS13835 (WP_011508026.1, 467 aa)
  L-2-aminoadipate + 2-oxoglutarate = 2-oxoadipate + L-glutamate
- LysX, LysW-2-aminoadipate ligase (COG0189; EC 6.3.2.43): CSAL_RS00300 (WP_011505367.1, 317 aa), CSAL_RS06305 (WP_011506541.1, 302 aa), CSAL_RS12800 (WP_011507819.1, 496 aa), CSAL_RS17390 (WP_011506386.1, 302 aa)
  [amino-group carrier protein]-C-terminal-L-glutamate + L-2-aminoadipate + ATP = [amino-group carrier protein]-C-terminal-N-(1,4-dicarboxybutan-1-yl)-L-glutamine + ADP + phosphate + H(+)
Not found in this genome: Lys2b (COG3320), Saccharopine reductase (COG1748)
